AGORA2 Variovorax paradoxus 110B: Butanoate metabolism
Organism: Variovorax paradoxus 110B
9 reactions and 37 genes.

reaction | equation | compartment | EC | gene rule | PMID
ACOAD2: acyl-CoA dehydrogenase (hexanoyl-CoA) | H+ + trans-Hex-2-enoyl-CoA + NADH ⇌ Hexanoyl-CoA (n-C6:0CoA) + NAD+ | cytosol | 1.3.8.1 | G369_RS0112170 or G369_RS0117115 or G369_RS35795 or G369_RS0124295 | -
BDH: (R)-3-Hydroxybutanoate:NAD+ oxidoreductase | (R)-3-hydroxybutyrate + NAD+ ⇌ Acetoacetate + H+ + NADH | cytosol | 1.1.1.30 | G369_RS0110045 or G369_RS0102570 or G369_RS0114245 or G369_RS0106030 | -
HMGL: Hydroxymethylglutaryl-CoA lyase | Hydroxymethylglutaryl-CoA → Acetoacetate + Acetyl-CoA | cytosol | 4.1.3.4 | G369_RS0122980 or G369_RS0100495 or G369_RS0119050 or G369_RS0120230 or G369_RS0120235 or G369_RS0119045 or G369_RS0100685 | -
MALDDH: malate decarboxylating oxidoreductase (decarboxylating) | D-Malate + NAD+ → CO2 + NADH + Pyruvate | cytosol | 1.1.1.83 | (G369_RS0109440 or G369_RS0131530 or G369_RS0120390 or G369_RS0116185) and (G369_RS0120390 or G369_RS0116185 or G369_RS0131530 or G369_RS0109440) | -
PHPB2i: acetoacetyl-CoA reductase reversible | Acetoacetyl-CoA + H+ + NADPH → (S)-3-hydroxybutanoyl-CoA(4-) + NADP+ | cytosol | - | G369_RS0130095 or G369_RS0114125 | -
3HBCOAE: (S)-3-Hydroxybutanoyl-coa[c] 3-epimerase | (S)-3-hydroxybutanoyl-CoA(4-) ⇌ (R)-3-hydroxybutanoyl-CoA(4-) | cytosol | 5.1.2.3 | G369_RS0103315 or G369_RS0133215 | -
SSALyr: succinate-semialdehyde dehydrogenase (NADP), reversible | H2O + NADP+ + Succinic semialdehyde ⇌ 2 H+ + NADPH + Succinate | cytosol | 1.2.1.16 | G369_RS0117560 or G369_RS0131525 | -
ACOAD1: acyl-CoA dehydrogenase (butanoyl-CoA) | crotonoyl-CoA(4-) + H+ + NADH ⇌ Butanoyl-CoA + NAD+ | cytosol | 1.3.8.1 | (G369_RS0112170 or G369_RS0117115 or G369_RS35795 or G369_RS0124295) or (G369_RS0110925 or G369_RS0122615 or G369_RS0122990 or G369_RS37365 or G369_RS0133810 or G369_RS0118235 or G369_RS0127595 or G369_RS0116630 or G369_RS0118610) | -
ACOAD1fi: acyl-CoA dehydrogenase (butanoyl-CoA) | Butanoyl-CoA + FAD → crotonoyl-CoA(4-) + FADH2 | cytosol | - | G369_RS0102785 or G369_RS0118240 or G369_RS0123065 | -

Genes: G369_RS0103315, G369_RS0133215, G369_RS0112170, G369_RS0117115, G369_RS35795, G369_RS0124295, G369_RS0110925, G369_RS0122615, G369_RS0122990, G369_RS37365, G369_RS0133810, G369_RS0118235, G369_RS0127595, G369_RS0116630, G369_RS0118610, G369_RS0102785, G369_RS0118240, G369_RS0123065, G369_RS0110045, G369_RS0102570, G369_RS0114245, G369_RS0106030, G369_RS0122980, G369_RS0100495, G369_RS0119050, G369_RS0120230, G369_RS0120235, G369_RS0119045, G369_RS0100685, G369_RS0109440, G369_RS0131530, G369_RS0120390, G369_RS0116185, G369_RS0130095, G369_RS0114125, G369_RS0117560, G369_RS0131525